Alloclostridium_intestinigallinarum_corn_gapFilled_adapted (ParkinsonLab/Chicken_microbiome): D-fructuronate degradation
Organism: Candidatus Alloclostridium intestinigallinarum
3 reactions and 4 genes.

reaction | equation | compartment | EC | gene rule | PMID
ATP:2-dehydro-3-deoxy-D-gluconate 6-phosphotransferase | ATP + 2-keto-3-deoxygluconate → H+ + ADP + 2-Keto-3-deoxy-6-phosphogluconate | cytosol | 2.7.1.178, 2.7.1.45 | k141_880_2903_2127 | -
D-4-Hydroxy-2-oxoglutarate glyoxylate-lyase | (2R)-2-hydroxy-4-oxopentanedioate ⇌ Pyruvate + Glyoxalate | cytosol | 4.1.1.112, 4.1.1.3, 7.2.4.2 | k141_1003_4084_5394 and k141_1003_3141_4052 and k141_471_549_1649 | -
ATP:2-dehydro-3-deoxy-D-gluconate 6-phosphotransferase | ATP + 2-keto-3-deoxygluconate → H+ + ADP + 2-Dehydro-3-deoxy-D-galactonate 6-phosphate | cytosol | 2.7.1.178, 2.7.1.45 | k141_880_2903_2127 | -